Path2Models BMID000000140883: Streptomycin biosynthesis
Organism: Methanopyrus kandleri (strain AV19 / DSM 6324 / JCM 9639 / NBRC 100938)
2 reactions and 2 genes.
The model assigns no subsystems; reactions are grouped by the KEGG pathway of their KEGG reaction, so a group may be only a fragment of its pathway. Arrows are two-way because the pipeline did not curate directions.

- H2O + 1D-myo-inositol 3-phosphate(2-) ⇌ myo-inositol + phosphate in the intracellular. 1D-myo-Inositol 3-phosphate phosphohydrolase (EC 3.1.3.25), encoded by MK_RS03945.
- beta-D-glucose 6-phosphate(2-) ⇌ alpha-D-glucose 1-phosphate(2-) in the intracellular. alpha-D-Glucose 1-phosphate 1,6-phosphomutase (EC 5.4.2.2, 5.4.2.5), encoded by glmM.

Genes: MK_RS03945, glmM